A KEGG organism pathway
Organism: Sarcophilus harrisii (Tasmanian devil) (Eukaryotes > Animals > Mammals > other Metatheria)
Genes are placed on KEGG's reference pathway by orthology. The organism may not use every step.

Reactions:
L-Tyrosine => L-Tyrosyl-tRNA(Tyr). ATP + L-Tyrosine + tRNA(Tyr) <=> AMP + Diphosphate + L-Tyrosyl-tRNA(Tyr) (R02918, EC 6.1.1.1). Catalysed by tyrosyl-tRNA synthetase: YARS1 (100924215), YARS2 (100928476).
L-Alanine => L-Alanyl-tRNA. ATP + L-Alanine + tRNA(Ala) <=> AMP + Diphosphate + L-Alanyl-tRNA (R03038, EC 6.1.1.7). Catalysed by alanyl-tRNA synthetase: AARS2 (100929155), AARS1 (100933273).
L-Arginine => L-Arginyl-tRNA(Arg). ATP + L-Arginine + tRNA(Arg) <=> AMP + Diphosphate + L-Arginyl-tRNA(Arg) (R03646, EC 6.1.1.19). Catalysed by arginyl-tRNA synthetase: RARS2 (100916563), RARS1 (100918593).
L-Asparagine => L-Asparaginyl-tRNA(Asn). ATP + L-Asparagine + tRNA(Asn) <=> AMP + Diphosphate + L-Asparaginyl-tRNA(Asn) (R03648, EC 6.1.1.22). Catalysed by asparaginyl-tRNA synthetase: NARS1 (100922874), NARS2 (100928112).
L-Asparaginyl-tRNA(Asn) => L-Aspartyl-tRNA(Asn). L-Asparaginyl-tRNA(Asn) + L-Glutamate + Orthophosphate + ADP <=> L-Aspartyl-tRNA(Asn) + L-Glutamine + ATP + H2O (R04212, EC 6.3.5.6). Catalysed by aspartyl-tRNA(Asn)/glutamyl-tRNA(Gln) amidotransferase subunit A: QRSL1 (100935237); aspartyl-tRNA(Asn)/glutamyl-tRNA(Gln) amidotransferase subunit B: GATB (100914495); aspartyl-tRNA(Asn)/glutamyl-tRNA(Gln) amidotransferase subunit C: GATC (100920268).
L-Cysteine => L-Cysteinyl-tRNA(Cys). ATP + L-Cysteine + tRNA(Cys) <=> AMP + Diphosphate + L-Cysteinyl-tRNA(Cys) (R03650, EC 6.1.1.16). Catalysed by cysteinyl-tRNA synthetase: CARS1 (100930592), CARS2 (105750008).
L-Glutamine => Glutaminyl-tRNA. ATP + L-Glutamine + tRNA(Gln) <=> AMP + Diphosphate + Glutaminyl-tRNA (R03652, EC 6.1.1.18). Catalysed by glutaminyl-tRNA synthetase: QARS1 (100930946).
Glutaminyl-tRNA => L-Glutamyl-tRNA(Gln). Glutaminyl-tRNA + L-Glutamate + Orthophosphate + ADP <=> L-Glutamyl-tRNA(Gln) + L-Glutamine + ATP + H2O (R03905, EC 6.3.5.7). Catalysed by aspartyl-tRNA(Asn)/glutamyl-tRNA(Gln) amidotransferase subunit A: QRSL1; aspartyl-tRNA(Asn)/glutamyl-tRNA(Gln) amidotransferase subunit B: GATB; aspartyl-tRNA(Asn)/glutamyl-tRNA(Gln) amidotransferase subunit C: GATC.
Glycine => Glycyl-tRNA(Gly). ATP + Glycine + tRNA(Gly) <=> AMP + Diphosphate + Glycyl-tRNA(Gly) (R03654, EC 6.1.1.14). Catalysed by glycyl-tRNA synthetase: GARS1 (100932085).
L-Histidine => L-Histidyl-tRNA(His). ATP + L-Histidine + tRNA(His) <=> AMP + Diphosphate + L-Histidyl-tRNA(His) (R03655, EC 6.1.1.21). Catalysed by histidyl-tRNA synthetase: 100913299, HARS1 (100913562).
L-Isoleucine => L-Isoleucyl-tRNA(Ile). ATP + L-Isoleucine + tRNA(Ile) <=> AMP + Diphosphate + L-Isoleucyl-tRNA(Ile) (R03656, EC 6.1.1.5). Catalysed by isoleucyl-tRNA synthetase: IARS1 (100916711), IARS2 (100916992).
L-Leucine => L-Leucyl-tRNA. ATP + L-Leucine + tRNA(Leu) <=> AMP + Diphosphate + L-Leucyl-tRNA (R03657, EC 6.1.1.4). Catalysed by leucyl-tRNA synthetase: LARS1 (100914088).
L-Lysine => L-Lysyl-tRNA. ATP + L-Lysine + tRNA(Lys) <=> AMP + Diphosphate + L-Lysyl-tRNA (R03658, EC 6.1.1.6). Catalysed by lysyl-tRNA synthetase, class II: 100925572, KARS1 (100930749).
L-Methionine => L-Methionyl-tRNA. ATP + L-Methionine + tRNA(Met) <=> AMP + Diphosphate + L-Methionyl-tRNA (R03659, EC 6.1.1.10). Catalysed by methionyl-tRNA synthetase: MARS2 (100920715), MARS1 (100931073).
L-Methionyl-tRNA + 10-Formyltetrahydrofolate <=> Tetrahydrofolate + N-Formylmethionyl-tRNA (R03940, EC 2.1.2.9). Catalysed by methionyl-tRNA formyltransferase: MTFMT (100916759).
L-Phenylalanine => L-Phenylalanyl-tRNA(Phe). ATP + L-Phenylalanine + tRNA(Phe) <=> AMP + Diphosphate + L-Phenylalanyl-tRNA(Phe) (R03660, EC 6.1.1.20). Catalysed by phenylalanyl-tRNA synthetase alpha chain: FARSA (100927061), FARS2 (100931812); phenylalanyl-tRNA synthetase beta chain: FARSB (100922558).
L-Proline => L-Prolyl-tRNA(Pro). ATP + L-Proline + tRNA(Pro) <=> AMP + Diphosphate + L-Prolyl-tRNA(Pro) (R03661, EC 6.1.1.15). Catalysed by prolyl-tRNA synthetase: PARS2 (100929148); bifunctional glutamyl/prolyl-tRNA synthetase: EPRS1 (100916728).
L-Serine => L-Seryl-tRNA(Ser). ATP + L-Serine + tRNA(Ser) <=> AMP + Diphosphate + L-Seryl-tRNA(Ser) (R03662, EC 6.1.1.11). Catalysed by seryl-tRNA synthetase: SARS1 (100921172), SARS2 (111719917).
L-Threonine => L-Threonyl-tRNA(Thr). ATP + L-Threonine + tRNA(Thr) <=> AMP + Diphosphate + L-Threonyl-tRNA(Thr) (R03663, EC 6.1.1.3). Catalysed by threonyl-tRNA synthetase: TARS1 (100919384), TARS3 (100924164), TARS2 (100927870).
L-Tryptophan => L-Tryptophanyl-tRNA(Trp). ATP + L-Tryptophan + tRNA(Trp) <=> AMP + Diphosphate + L-Tryptophanyl-tRNA(Trp) (R03664, EC 6.1.1.2). Catalysed by tryptophanyl-tRNA synthetase: WARS2 (100917602), WARS1 (100932412).
L-Valine => L-Valyl-tRNA(Val). ATP + L-Valine + tRNA(Val) <=> AMP + Diphosphate + L-Valyl-tRNA(Val) (R03665, EC 6.1.1.9). Catalysed by valyl-tRNA synthetase: VARS2 (100920567), VARS1 (100929586).
L-Aspartate => L-Aspartyl-tRNA(Asp). tRNA(Asp) + L-Aspartate + ATP <=> L-Aspartyl-tRNA(Asp) + Diphosphate + AMP (R05577, EC 6.1.1.12). Catalysed by aspartyl-tRNA synthetase: DARS2 (100928555); aspartyl-tRNA synthetase: DARS1 (100932619).
L-Glutamate => L-Glutamyl-tRNA(Glu). tRNA(Glu) + L-Glutamate + ATP <=> L-Glutamyl-tRNA(Glu) + Diphosphate + AMP (R05578, EC 6.1.1.17). Catalysed by glutamyl-tRNA synthetase: EARS2 (100929468); bifunctional glutamyl/prolyl-tRNA synthetase: EPRS1.
L-Serine => L-Seryl-tRNA(Sec). ATP + L-Serine + tRNA(Sec) <=> AMP + Diphosphate + L-Seryl-tRNA(Sec) (R08218, EC 6.1.1.11). Catalysed by seryl-tRNA synthetase: SARS1, SARS2.
L-Seryl-tRNA(Sec) => O-Phosphoseryl-tRNA(Sec). L-Seryl-tRNA(Sec) + ATP <=> O-Phosphoseryl-tRNA(Sec) + ADP (R08223, EC 2.7.1.164). Catalysed by O-phosphoseryl-tRNA(Sec) kinase: PSTK (100928232).
O-Phosphoseryl-tRNA(Sec) => L-Selenocysteinyl-tRNA(Sec). O-Phosphoseryl-tRNA(Sec) + Selenophosphoric acid + H2O <=> L-Selenocysteinyl-tRNA(Sec) + 2 Orthophosphate (R08224, EC 2.9.1.2). Catalysed by O-phospho-L-seryl-tRNASec:L-selenocysteinyl-tRNA synthase: SEPSECS (100929347).

Other genes on the map:
tRNA-Ala: tRNA-Ala [K14218]
tRNA-Arg: tRNA-Arg [K14219]
tRNA-Asn: tRNA-Asn [K14220]
tRNA-Asp: tRNA-Asp [K14221]
tRNA-Cys: tRNA-Cys [K14222]
tRNA-Gln: tRNA-Gln [K14223]
tRNA-Glu: tRNA-Glu [K14224]
tRNA-Gly: tRNA-Gly [K14225]
tRNA-His: tRNA-His [K14226]
tRNA-Ile: tRNA-Ile [K14227]
tRNA-Leu-1: tRNA-Leu [K14228]
tRNA-Leu-2: tRNA-Leu [K14228]
tRNA-Met: tRNA-Met [K14230]
tRNA-Phe: tRNA-Phe [K14231]
tRNA-Pro: tRNA-Pro [K14232]
tRNA-Ser-1: tRNA-Ser [K14233]
tRNA-Ser-2: tRNA-Ser [K14233]
tRNA-Thr: tRNA-Thr [K14234]
tRNA-Trp: tRNA-Trp [K14235]
tRNA-Tyr: tRNA-Tyr [K14236]
tRNA-Val: tRNA-Val [K14237]

The pathway described above: Aminoacyl-tRNA biosynthesis - Sarcophilus harrisii (Tasmanian devil)
KEGG pathway shr00970
Class: Genetic Information Processing > Translation
